Protein modification > phosphorylation > TKL protein kinase superfamily > LRR-X protein kinase families > protein kinase (LRR-Xb)
Lonicera japonica, MapMan bin assignment (PLAZA 5.0)

Identifier: 18.4.1.10.2
Parent bin: Protein modification > phosphorylation > TKL protein kinase superfamily > LRR-X protein kinase families

Genes assigned to this bin (13):
- Lj2A568T47
- Lj3C358T0
- Lj3P376T20
- Lj3P376T33
- Lj4P862T5
- Lj5C106T19
- Lj6P724T15
- Lj6P730T21
- Lj7C380T0
- Lj8C184T8
- Lj8P154T57
- Lj9A468G55
- Lj9C540T10
